Organism: Fusarium floridanum. Proteins placed by automatic annotation (unreviewed entries).

Sub-pathway: D-glyceraldehyde 3-phosphate and glycerone phosphate from D-glucose
Step 1 of 4: hexokinase (EC 2.7.1.1). Genes: CEP51_009958 (A0A428RG21)
  a D-hexose + ATP = a D-hexose 6-phosphate + ADP + H(+) [RHEA:22740]
  D-fructose + ATP = D-fructose 6-phosphate + ADP + H(+) [RHEA:16125]
Step 2 of 4: glucose-6-phosphate isomerase (EC 5.3.1.9). Genes: pgi (CEP51_011862, A0A428R4S1)
  alpha-D-glucose 6-phosphate = beta-D-fructose 6-phosphate [RHEA:11816]
Step 3 of 4: 6-phosphofructokinase (EC 2.7.1.11). Genes: CEP51_009770 (A0A428RGI6)
  beta-D-fructose 6-phosphate + ATP = beta-D-fructose 1,6-bisphosphate + ADP + H(+) [RHEA:16109]
Step 4 of 4: fructose-bisphosphate aldolase (EC 4.1.2.13). Genes: CEP51_014662 (A0A428PP32), CEP51_014295 (A0A428PVP2), CEP51_012650 (A0A428QQ74), CEP51_011033 (A0A428RCL2), CEP51_010379 (A0A428REQ8), CEP51_009038 (A0A428RIZ2), CEP51_008767 (A0A428RJT0), CEP51_000103 (A0A428SPR6)
  beta-D-fructose 1,6-bisphosphate = D-glyceraldehyde 3-phosphate + dihydroxyacetone phosphate [RHEA:14729]

Sub-pathway: D-glyceraldehyde 3-phosphate from glycerone phosphate
Step 1 of 1: triose-phosphate isomerase (EC 5.3.1.1). Genes: CEP51_012103 (A0A428R086), CEP51_002691 (A0A428SA05)
  D-glyceraldehyde 3-phosphate = dihydroxyacetone phosphate [RHEA:18585]

Sub-pathway: pyruvate from D-glyceraldehyde 3-phosphate
Step 1 of 5: glyceraldehyde-3-phosphate dehydrogenase (phosphorylating) (EC 1.2.1.12); glyceraldehyde-3-phosphate dehydrogenase (NAD(P)(+)) (phosphorylating) (EC 1.2.1.59). Genes: CEP51_014739 (A0A428PMQ6)
  D-glyceraldehyde 3-phosphate + phosphate + NAD(+) = (2R)-3-phospho-glyceroyl phosphate + NADH + H(+) [RHEA:10300]
Step 3 of 5: phosphoglycerate mutase (2,3-diphosphoglycerate-dependent) (EC 5.4.2.11); phosphoglycerate mutase (2,3-diphosphoglycerate-independent) (EC 5.4.2.12). Genes: CEP51_009207 (A0A428RIF1)
  (2R)-2-phosphoglycerate = (2R)-3-phosphoglycerate [RHEA:15901]
Step 4 of 5: phosphopyruvate hydratase (EC 4.2.1.11). Genes: CEP51_004156 (A0A428S2V6), CEP51_004032 (A0A428S320)
  (2R)-2-phosphoglycerate = phosphoenolpyruvate + H2O [RHEA:10164]
Step 5 of 5: pyruvate kinase (EC 2.7.1.40). Genes: CEP51_007174 (A0A428RQ20)
  pyruvate + ATP = phosphoenolpyruvate + ADP + H(+) [RHEA:18157]

Not placed at a step:
Other members. Genes: CEP51_012592 (A0A428QRI6), CEP51_010998 (A0A428RCP9), CEP51_003020 (A0A428S8P0)

Pathway: glycolysis (carbohydrate degradation) in Fusarium floridanum.
